Fatty acid degradation - Bacillus aerius
KEGG pathway baei00071
Organism: Bacillus aerius (Prokaryotes > Bacteria > Bacilli > Bacillus)
Projected from a reference pathway through KEGG orthologs, so not all of it need apply to this organism.
Class: Metabolism > Lipid metabolism

[beta-Oxidation (module M00087, partly present)]
1) Palmitoyl-CoA => trans-Hexadec-2-enoyl-CoA. Reaction R01279. No gene is listed for this step.
2) trans-Hexadec-2-enoyl-CoA <=> (S)-3-Hydroxyhexadecanoyl-CoA. (S)-3-Hydroxyhexadecanoyl-CoA <=> trans-Hexadec-2-enoyl-CoA + H2O (R04738, EC 4.2.1.17). Catalysed by enoyl-CoA hydratase: RE735_06820.
3) (S)-3-Hydroxyhexadecanoyl-CoA <=> 3-Oxopalmitoyl-CoA. (S)-3-Hydroxyhexadecanoyl-CoA + NAD+ <=> 3-Oxopalmitoyl-CoA + NADH + H+ (R04737, EC 1.1.1.35). Catalysed by 3-hydroxyacyl-CoA dehydrogenase: RE735_04235.
4) 3-Oxopalmitoyl-CoA <=> Tetradecanoyl-CoA + Acetyl-CoA. Tetradecanoyl-CoA + Acetyl-CoA <=> CoA + 3-Oxopalmitoyl-CoA (R03991, EC 2.3.1.16). Catalysed by acetyl-CoA acyltransferase: RE735_04240.
5) Tetradecanoyl-CoA => trans-Tetradec-2-enoyl-CoA. Reaction R03990. No gene is listed for this step.
6) trans-Tetradec-2-enoyl-CoA <=> (S)-3-Hydroxytetradecanoyl-CoA. (S)-3-Hydroxytetradecanoyl-CoA <=> trans-Tetradec-2-enoyl-CoA + H2O (R04740, EC 4.2.1.17). Catalysed by enoyl-CoA hydratase: RE735_06820.
7) (S)-3-Hydroxytetradecanoyl-CoA <=> 3-Oxotetradecanoyl-CoA. (S)-3-Hydroxytetradecanoyl-CoA + NAD+ <=> 3-Oxotetradecanoyl-CoA + NADH (R04739, EC 1.1.1.35). Catalysed by 3-hydroxyacyl-CoA dehydrogenase: RE735_04235.
8) 3-Oxotetradecanoyl-CoA <=> Lauroyl-CoA + Acetyl-CoA. Lauroyl-CoA + Acetyl-CoA <=> CoA + 3-Oxotetradecanoyl-CoA (R03858, EC 2.3.1.16). Catalysed by acetyl-CoA acyltransferase: RE735_04240.
9) Lauroyl-CoA => 2-trans-Dodecenoyl-CoA. Reaction R03857. No gene is listed for this step.
10) 2-trans-Dodecenoyl-CoA <=> (S)-3-Hydroxydodecanoyl-CoA. (S)-3-Hydroxydodecanoyl-CoA <=> 2-trans-Dodecenoyl-CoA + H2O (R04170, EC 4.2.1.17). Catalysed by enoyl-CoA hydratase: RE735_06820.
11) (S)-3-Hydroxydodecanoyl-CoA <=> 3-Oxododecanoyl-CoA. (S)-3-Hydroxydodecanoyl-CoA + NAD+ <=> 3-Oxododecanoyl-CoA + NADH + H+ (R04741, EC 1.1.1.35). Catalysed by 3-hydroxyacyl-CoA dehydrogenase: RE735_04235.
12) 3-Oxododecanoyl-CoA <=> Decanoyl-CoA + Acetyl-CoA. Decanoyl-CoA + Acetyl-CoA <=> CoA + 3-Oxododecanoyl-CoA (R04742, EC 2.3.1.16). Catalysed by acetyl-CoA acyltransferase: RE735_04240.
13) Decanoyl-CoA => trans-Dec-2-enoyl-CoA. Reaction R04754. No gene is listed for this step.
14) trans-Dec-2-enoyl-CoA <=> (S)-Hydroxydecanoyl-CoA. (S)-Hydroxydecanoyl-CoA <=> trans-Dec-2-enoyl-CoA + H2O (R04744, EC 4.2.1.17). Catalysed by enoyl-CoA hydratase: RE735_06820.
15) (S)-Hydroxydecanoyl-CoA <=> 3-Oxodecanoyl-CoA. (S)-Hydroxydecanoyl-CoA + NAD+ <=> 3-Oxodecanoyl-CoA + NADH + H+ (R04743, EC 1.1.1.35). Catalysed by 3-hydroxyacyl-CoA dehydrogenase: RE735_04235.
16) 3-Oxodecanoyl-CoA <=> Octanoyl-CoA + Acetyl-CoA. Octanoyl-CoA + Acetyl-CoA <=> CoA + 3-Oxodecanoyl-CoA (R03778, EC 2.3.1.16). Catalysed by acetyl-CoA acyltransferase: RE735_04240.
17) Octanoyl-CoA => trans-Oct-2-enoyl-CoA. Reaction R03777. No gene is listed for this step.
18) trans-Oct-2-enoyl-CoA <=> (S)-3-Hydroxyoctanoyl-CoA. (S)-3-Hydroxyoctanoyl-CoA <=> trans-Oct-2-enoyl-CoA + H2O (R04746, EC 4.2.1.17). Catalysed by enoyl-CoA hydratase: RE735_06820.
19) (S)-3-Hydroxyoctanoyl-CoA <=> 3-Oxooctanoyl-CoA. (S)-3-Hydroxyoctanoyl-CoA + NAD+ <=> 3-Oxooctanoyl-CoA + NADH + H+ (R04745, EC 1.1.1.35). Catalysed by 3-hydroxyacyl-CoA dehydrogenase: RE735_04235.
20) 3-Oxooctanoyl-CoA <=> Hexanoyl-CoA + Acetyl-CoA. Hexanoyl-CoA + Acetyl-CoA <=> CoA + 3-Oxooctanoyl-CoA (R04747, EC 2.3.1.16). Catalysed by acetyl-CoA acyltransferase: RE735_04240.
21) Hexanoyl-CoA => trans-Hex-2-enoyl-CoA. Hexanoyl-CoA + FAD <=> trans-Hex-2-enoyl-CoA + FADH2 (R04751, EC 1.3.8.1). Catalysed by butyryl-CoA dehydrogenase: RE735_02415.
22) trans-Hex-2-enoyl-CoA <=> (S)-Hydroxyhexanoyl-CoA. Reaction R04749. No gene is listed for this step.
23) (S)-Hydroxyhexanoyl-CoA <=> 3-Oxohexanoyl-CoA. (S)-Hydroxyhexanoyl-CoA + NAD+ <=> 3-Oxohexanoyl-CoA + NADH + H+ (R04748, EC 1.1.1.35). Catalysed by 3-hydroxyacyl-CoA dehydrogenase: RE735_04235.
24) 3-Oxohexanoyl-CoA <=> Butanoyl-CoA + Acetyl-CoA. Acetyl-CoA + Butanoyl-CoA <=> CoA + 3-Oxohexanoyl-CoA (R01177, EC 2.3.1.16, 2.3.1.9). Catalysed by acetyl-CoA C-acetyltransferase: RE735_02400; acetyl-CoA acyltransferase: RE735_04240.
25) Butanoyl-CoA => Crotonoyl-CoA. Butanoyl-CoA + FAD <=> FADH2 + Crotonoyl-CoA (R01175, EC 1.3.8.1). Catalysed by butyryl-CoA dehydrogenase: RE735_02415.
26) Crotonoyl-CoA <=> (S)-3-Hydroxybutanoyl-CoA. (S)-3-Hydroxybutanoyl-CoA <=> Crotonoyl-CoA + H2O (R03026, EC 4.2.1.17). Catalysed by enoyl-CoA hydratase: RE735_06820.
27) (S)-3-Hydroxybutanoyl-CoA <=> Acetoacetyl-CoA. (S)-3-Hydroxybutanoyl-CoA + NAD+ <=> Acetoacetyl-CoA + NADH + H+ (R01975, EC 1.1.1.35). Catalysed by 3-hydroxyacyl-CoA dehydrogenase: RE735_04235.
28) Acetoacetyl-CoA <=> Acetyl-CoA. 2 Acetyl-CoA <=> CoA + Acetoacetyl-CoA (R00238, EC 2.3.1.16, 2.3.1.9). Catalysed by acetyl-CoA C-acetyltransferase: RE735_02400; acetyl-CoA acyltransferase: RE735_04240.

[Further reactions]
  Hexadecanoic acid <=> Palmitoyl-CoA. ATP + Hexadecanoic acid + CoA <=> AMP + Palmitoyl-CoA + Diphosphate (R01280, EC 6.2.1.3). Catalysed by long-chain-fatty-acid---CoA ligase: RE735_06810, RE735_14395.
  Aldehyde <=> Fatty acid. Aldehyde + NAD+ + H2O <=> Fatty acid + NADH + H+ (R00631, EC 1.2.1.3). Catalysed by aldehyde dehydrogenase (NAD+): RE735_02070, RE735_10430.

[Modules complete in this genome]
  beta-Oxidation, acyl-CoA synthesis (M00086)
